Coenzyme metabolism > tetrapyrrol biosynthesis > protoporphyrin IX formation > protoporphyrinogen IX oxidase
Helianthus annuus, MapMan bin assignment (PLAZA 5.0)

Identifier: 7.12.4.3
Parent bin: Coenzyme metabolism > tetrapyrrol biosynthesis > protoporphyrin IX formation

Genes assigned to this bin (1):
- HanXRQChr10g0286481
